Prephenate biosynthesis in Vibrio eleionomae

Class: Metabolic intermediate biosynthesis. Proteins placed by automatic annotation (unreviewed entries).

Sub-pathway: prephenate from chorismate
Step 1 of 1: chorismate mutase (EC 5.4.99.5); prephenate dehydrogenase (EC 1.3.1.12). Genes: tyrA (F9817_15625, A0A7X4LN84)
  chorismate = prephenate [RHEA:13897]
  prephenate + NAD(+) = 3-(4-hydroxyphenyl)pyruvate + CO2 + NADH [RHEA:13869]
Step 1 of 1: chorismate mutase (EC 5.4.99.5); prephenate dehydratase (EC 4.2.1.51). Genes: pheA (F9817_15585, A0A7X4RVJ0)
  chorismate = prephenate [RHEA:13897]
  prephenate + H(+) = 3-phenylpyruvate + CO2 + H2O [RHEA:21648]

Not placed at a step:
Other members. Genes: aroQ (F9817_20265, A0A7X4LPM0)
